Glycolysis in Sphingomonas chungangi

Class: Carbohydrate degradation. Proteins placed by automatic annotation (unreviewed entries).

Sub-pathway: D-glyceraldehyde 3-phosphate and glycerone phosphate from D-glucose
Step 2 of 4: glucose-6-phosphate isomerase (EC 5.3.1.9). Genes: tal (HZF05_04340, A0A838L6X6)
  alpha-D-glucose 6-phosphate = beta-D-fructose 6-phosphate [RHEA:11816]

Sub-pathway: D-glyceraldehyde 3-phosphate from glycerone phosphate
Step 1 of 1: triose-phosphate isomerase (EC 5.3.1.1). Genes: tpiA (HZF05_20100, A0A838LAW5)
  D-glyceraldehyde 3-phosphate = dihydroxyacetone phosphate [RHEA:18585]

Sub-pathway: pyruvate from D-glyceraldehyde 3-phosphate
Step 2 of 5: phosphoglycerate kinase (EC 2.7.2.3). Genes: pgk (HZF05_03975, A0A838L4W9)
  (2R)-3-phosphoglycerate + ATP = (2R)-3-phospho-glyceroyl phosphate + ADP [RHEA:14801]
Step 3 of 5: phosphoglycerate mutase (2,3-diphosphoglycerate-dependent) (EC 5.4.2.11); phosphoglycerate mutase (2,3-diphosphoglycerate-independent) (EC 5.4.2.12). Genes: gpmA (HZF05_01300, A0A838L1A2)
  (2R)-2-phosphoglycerate = (2R)-3-phosphoglycerate [RHEA:15901]
Step 4 of 5: phosphopyruvate hydratase (EC 4.2.1.11). Genes: eno (HZF05_19195, A0A838LBH5)
  (2R)-2-phosphoglycerate = phosphoenolpyruvate + H2O [RHEA:10164]
Step 5 of 5: pyruvate kinase (EC 2.7.1.40). Genes: pyk (HZF05_01325, A0A838L246)
  pyruvate + ATP = phosphoenolpyruvate + ADP + H(+) [RHEA:18157]

Not placed at a step:
Other members. Genes: HZF05_03970 (A0A838L3I4)
